# RNA biosynthesis > transcriptional regulation > AP2/ERF  transcription factor superfamily

Organism: Zea mays
Source: MapMan bin assignment (MapMan store resource 537)

RNA biosynthesis > transcriptional regulation > AP2/ERF  transcription factor superfamily > transcription factor (ERF) (82):
- EREB46 (Ethylene-responsive transcription factor WIN1)
- LOC100191919 (uncharacterized LOC100191919)
- LOC100192050 (uncharacterized LOC100192050)
- LOC100192457 (uncharacterized LOC100192457)
- LOC100193143 (uncharacterized LOC100193143)
- LOC100193610 (uncharacterized LOC100193610)
- LOC100272413 (uncharacterized LOC100272413)
- LOC100272603 (uncharacterized LOC100272603)
- LOC100273192 (uncharacterized LOC100273192)
- LOC100273194 (uncharacterized LOC100273194)
- LOC100274398 (uncharacterized LOC100274398)
- LOC100275504 (Ethylene-responsive transcription factor ABR1)
- LOC100279571 (uncharacterized LOC100279571)
- LOC100279803 (uncharacterized LOC100279803)
- LOC100280582 (uncharacterized LOC100280582)
- LOC100280718 (membrane protein)
- LOC100280929 (uncharacterized LOC100280929)
- LOC100280953 (ethylene-responsive transcription factor ESR2)
- LOC100281172 (uncharacterized LOC100281172)
- LOC100281295 (uncharacterized LOC100281295)
- LOC100281327 (pathogenesis-related transcriptional activator PTI6)
- LOC100281797 (uncharacterized LOC100281797)
- LOC100282192 (uncharacterized LOC100282192)
- LOC100282305 (uncharacterized LOC100282305)
- LOC100282307 (uncharacterized LOC100282307)
- LOC100283060 (uncharacterized LOC100283060)
- LOC100283213 (uncharacterized LOC100283213)
- LOC100283357 (AP2 domain containing protein)
- LOC100283393 (uncharacterized LOC100283393)
- LOC100284306 (Ethylene response factor)
- LOC100285687 (uncharacterized LOC100285687)
- LOC100285811 (AP2 domain containing protein)
- LOC100285966 (ethylene response factor 1)
- LOC100286032 (AP2 domain containing protein)
- LOC100286307 (ERF-like protein)
- LOC100383396 (uncharacterized LOC100383396)
- LOC100384381 (uncharacterized LOC100384381)
- LOC100384698 (uncharacterized LOC100384698)
- LOC100384725 (uncharacterized LOC100384725)
- LOC103627498 (ethylene-responsive transcription factor 2)
- LOC103628116 (ethylene-responsive transcription factor ERF096)
- LOC103628663 (ethylene-responsive transcription factor ABI4)
- LOC103628665 (ethylene-responsive transcription factor LEP)
- LOC103629778 (ethylene-responsive transcription factor WIN1)
- LOC103630419 (ethylene-responsive transcription factor ABR1)
- LOC103630552 (ethylene-responsive transcription factor 12)
- LOC103630553 (ethylene-responsive transcription factor 8)
- LOC103631727 (ethylene-responsive transcription factor ERF096)
- LOC103632136 (ethylene-responsive transcription factor ABI4)
- LOC103632382 (ethylene-responsive transcription factor ERF096)
- LOC103633756 (ethylene-responsive transcription factor ERN1)
- LOC103634995 (pathogenesis-related genes transcriptional activator PTI6)
- LOC103636999 (ethylene-responsive transcription factor ERF094)
- LOC103637985 (ethylene-responsive transcription factor ERF003)
- LOC103638685 (ethylene-responsive transcription factor WIN1)
- LOC103641601 (ethylene-responsive transcription factor LEP)
- LOC103642046 (ethylene-responsive transcription factor 4-like)
- LOC103642141 (ethylene-responsive transcription factor ERF003)
- LOC103642291 (ethylene-responsive transcription factor ERF115)
- LOC103645181 (ethylene-responsive transcription factor ERF113)
- LOC103645487 (putative AP2/EREBP transcription factor superfamily protein)
- LOC103646120 (ethylene-responsive transcription factor 6)
- LOC103647485 (ethylene-responsive transcription factor ERF109-like)
- LOC103647769 (ethylene-responsive transcription factor ERN1)
- LOC103647925 (ethylene-responsive transcription factor FZP)
- LOC103649554 (pathogenesis-related genes transcriptional activator PTI6)
- LOC103650960 (ethylene-responsive transcription factor ERF115)
- LOC103653865 (uncharacterized LOC103653865)
- LOC103654172 (ethylene-responsive transcription factor ERF003)
- LOC103654854 (ethylene-responsive transcription factor 3)
- LOC103655274 (ethylene-responsive transcription factor ERF096)
- LOC109943658 (ethylene-responsive transcription factor 5)
- LOC109944572 (ethylene-responsive transcription factor ERF096)
- LOC118473188 (ethylene-responsive transcription factor 3-like)
- LOC542097 (branched silkless 1)
- LOC542184 (ethylene-responsive factor-like protein 1)
- Zm00001d007033
- Zm00001d021214
- Zm00001d036251
- Zm00001d039019
- Zm00001d043204
- Zm00001d045262

RNA biosynthesis > transcriptional regulation > AP2/ERF  transcription factor superfamily > transcription factor (DREB) (54):
LOC100216705 LOC100216971 LOC100272581 LOC100274117 LOC100277385 LOC100280553 LOC100280906 LOC100280932 LOC100281151 LOC100281323 LOC100281843 LOC100283619 LOC100284048 LOC100285530 LOC100286109 LOC100502435 LOC103627054 LOC103627057 LOC103627305 LOC103627501 LOC103627502 LOC103627503 LOC103627544 LOC103629531 LOC103630375
LOC103630470 LOC103632654 LOC103634944 LOC103635354 LOC103637641 LOC103637851 LOC103638017 LOC103638592 LOC103639528 LOC103639531 LOC103643169 LOC103644933 LOC103648466 LOC103650692 LOC103653247 LOC103653830 LOC103653867 LOC103653868 LOC103655480 LOC109943013 LOC109943041 LOC541957 LOC542569 LOC732788 Zm00001d002867
Zm00001d017366 Zm00001d025910 Zm00001d027870 Zm00001d043409

RNA biosynthesis > transcriptional regulation > AP2/ERF  transcription factor superfamily > transcription factor (AP2) (29):
- LOC100193057 (uncharacterized LOC100193057)
- LOC100193098 (uncharacterized LOC100193098)
- LOC100193301 (uncharacterized LOC100193301)
- LOC100217129 (uncharacterized LOC100217129)
- LOC100217237 (uncharacterized LOC100217237)
- LOC100271892 (sister of indeterminate spikelet 1)
- LOC100279914 (uncharacterized LOC100279914)
- LOC100280414 (uncharacterized LOC100280414)
- LOC100281144 (protein BABY BOOM 1)
- LOC100381947 (uncharacterized LOC100381947)
- LOC100384122 (uncharacterized LOC100384122)
- LOC100384337 (uncharacterized LOC100384337)
- LOC100384380 (uncharacterized LOC100384380)
- LOC100384463 (uncharacterized LOC100384463)
- LOC100502174 (uncharacterized LOC100502174)
- LOC100502464 (uncharacterized LOC100502464)
- LOC103629196 (AP2-like ethylene-responsive transcription factor TOE3)
- LOC103630034 (AP2-like ethylene-responsive transcription factor CRL5)
- LOC103631785 (AP2-like ethylene-responsive transcription factor CRL5)
- LOC103635944 (APETALA2-like protein 1)
- LOC103635988 (ethylene-responsive transcription factor WRI1)
- LOC103638091 (Putative AP2/EREBP transcription factor superfamily protein)
- LOC103638861 (uncharacterized LOC103638861)
- LOC103650883 (AP2-like ethylene-responsive transcription factor BBM2)
- LOC103651087 (AP2-like ethylene-responsive transcription factor AIL5)
- LOC541684 (indeterminate spikelet 1)
- LOC732805 (glossy15)
- Zm00001d014670
- Zm00001d052092

RNA biosynthesis > transcriptional regulation > AP2/ERF  transcription factor superfamily > transcription factor (APD1) (1):
LOC100285135

RNA biosynthesis > transcriptional regulation > AP2/ERF  transcription factor superfamily > transcription factor (AP2-RAV) (5):
- LOC100273875 (uncharacterized LOC100273875)
- LOC100284738 (DNA-binding protein RAV1)
- LOC103626167 (AP2/ERF and B3 domain-containing protein Os01g0693400)
- LOC103635292 (AP2/ERF and B3 domain-containing protein Os05g0549800)
- LOC109944961 (AP2/ERF and B3 domain-containing protein)

Identifier: 15.5.7
Parent bin: RNA biosynthesis > transcriptional regulation
Child terms with annotated genes: RNA biosynthesis > transcriptional regulation > AP2/ERF  transcription factor superfamily > transcription factor (ERF) (82); RNA biosynthesis > transcriptional regulation > AP2/ERF  transcription factor superfamily > transcription factor (DREB) (54); RNA biosynthesis > transcriptional regulation > AP2/ERF  transcription factor superfamily > transcription factor (AP2) (29); RNA biosynthesis > transcriptional regulation > AP2/ERF  transcription factor superfamily > transcription factor (APD1) (1); RNA biosynthesis > transcriptional regulation > AP2/ERF  transcription factor superfamily > transcription factor (AP2-RAV) (5)
